S-adenosyl-L-methionine biosynthesis in Polystyrenella longa

Class: Amino-acid biosynthesis. Proteins placed by automatic annotation (unreviewed entries).

Sub-pathway: S-adenosyl-L-methionine from L-methionine
Step 1 of 1: methionine adenosyltransferase (EC 2.5.1.6). Genes: metK (Pla110_19930, A0A518CM15)
  L-methionine + ATP + H2O = S-adenosyl-L-methionine + phosphate + diphosphate [RHEA:21080]
